Organism: Lolium perenne
Source: MapMan bin assignment (PLAZA 5.0)

Subgroup 1 (1):
V3.Lp_chr4_0G4182

Subgroup 2 (1):
V3.Lp_chr3_0G24120

Subgroup 3 (1):
V3.Lp_chr7_0.1G6546

Subgroup 4 (1):
V3.Lp_chr4_0G5384

Subgroup 5 (1):
V3.Lp_chr1_0G16198

Subgroup 6 (2):
V3.Lp_chr1_0G19676 V3.Lp_chr3_0G17464

Subgroup 7 (1):
V3.Lp_chr2_0G16994

Subgroup 8 (1):
V3.Lp_chr3_0G10864

Subgroup 9 (1):
V3.Lp_chr1_0G7454

Subgroup 10 (1):
V3.Lp_chr7_0.1G3720

Subgroup 11 (1):
V3.Lp_chr5_0G7332

Subgroup 12 (1):
V3.Lp_chr1_0G12438

Subgroup 13 (2):
V3.Lp_chr3_0G24990, V3.Lp_chr4_0G1586

Subgroup 14 (1):
V3.Lp_chr3_0G11908

Subgroup 15 (1):
V3.Lp_chr5_0G12710

Subgroup 16 (1):
V3.Lp_chr1_0G12660

Subgroup 17 (1):
V3.Lp_chr3_0G13974

Subgroup 18 (1):
V3.Lp_chr1_0G10400

Subgroup 19 (1):
V3.Lp_chr3_0G19866

Subgroup 20 (1):
V3.Lp_chr7_0.1G6030

Subgroup 21 (1):
V3.Lp_chr2_0G2716

Subgroup 22 (1):
V3.Lp_chr4_0G11296

Subgroup 23 (1):
V3.Lp_chr1_0G19010

Subgroup 24 (1):
V3.Lp_chr2_0G20572

Subgroup 25 (1):
V3.Lp_chr7_0.1G232

Subgroup 26 (1):
V3.Lp_chr2_0G12828

Subgroup 27 (1):
V3.Lp_chr3_0G1548

Subgroup 28 (1):
V3.Lp_chr3_0G16410

Subgroup 29 (1):
V3.Lp_chr3_0G16026

Subgroup 30 (1):
V3.Lp_chr4_0G3832

Subgroup 31 (1):
V3.Lp_chr2_0G15602

Subgroup 32 (1):
V3.Lp_chr1_0G5568

Subgroup 33 (1):
V3.Lp_chr2_0G5860

Subgroup 34 (1):
V3.Lp_chr2_0G2880

Subgroup 35 (1):
V3.Lp_chr3_0G7816

Subgroup 36 (1):
V3.Lp_chr3_0G17464

Subgroup 37 (1):
V3.Lp_chr3_0G12198

Subgroup 38 (1):
V3.Lp_chr3_0G20088

Subgroup 39 (1):
V3.Lp_chr7_0.1G742

Subgroup 40 (1):
V3.Lp_chr7_0.1G2354

Subgroup 41 (1):
V3.Lp_chr4_0G15144

MapMan bin: RNA processing > organelle machinery > RNA modification > C-to-U RNA editing > PPR-type RNA editing factor activities
Identifier: 16.11.3.3.4
Parent bin: RNA processing > organelle machinery > RNA modification > C-to-U RNA editing
Child terms with annotated genes: RNA processing > organelle machinery > RNA modification > C-to-U RNA editing > PPR-type RNA editing factor activities > RNA editing factor (SLO1) (1); RNA processing > organelle machinery > RNA modification > C-to-U RNA editing > PPR-type RNA editing factor activities > RNA editing factor (MEF12) (1); RNA processing > organelle machinery > RNA modification > C-to-U RNA editing > PPR-type RNA editing factor activities > RNA editing factor (MEF13) (1); RNA processing > organelle machinery > RNA modification > C-to-U RNA editing > PPR-type RNA editing factor activities > RNA editing factor (MEF18) (1); RNA processing > organelle machinery > RNA modification > C-to-U RNA editing > PPR-type RNA editing factor activities > RNA editing factor (MEF21) (1); RNA processing > organelle machinery > RNA modification > C-to-U RNA editing > PPR-type RNA editing factor activities > RNA editing factor (DYW2) (2); RNA processing > organelle machinery > RNA modification > C-to-U RNA editing > PPR-type RNA editing factor activities > RNA editing factor (SLO2) (1); RNA processing > organelle machinery > RNA modification > C-to-U RNA editing > PPR-type RNA editing factor activities > RNA editing factor (POCO) (1); RNA processing > organelle machinery > RNA modification > C-to-U RNA editing > PPR-type RNA editing factor activities > RNA editing factor (MEF37) (1); RNA processing > organelle machinery > RNA modification > C-to-U RNA editing > PPR-type RNA editing factor activities > RNA editing factor (REME1) (1); RNA processing > organelle machinery > RNA modification > C-to-U RNA editing > PPR-type RNA editing factor activities > RNA editing factor (REME2/PGL1) (1); RNA processing > organelle machinery > RNA modification > C-to-U RNA editing > PPR-type RNA editing factor activities > RNA editing factor (MEF35) (1); RNA processing > organelle machinery > RNA modification > C-to-U RNA editing > PPR-type RNA editing factor activities > RNA editing factor (OTP72) (2); RNA processing > organelle machinery > RNA modification > C-to-U RNA editing > PPR-type RNA editing factor activities > RNA editing factor (OTP71) (1); RNA processing > organelle machinery > RNA modification > C-to-U RNA editing > PPR-type RNA editing factor activities > RNA editing factor (OTP87) (1); RNA processing > organelle machinery > RNA modification > C-to-U RNA editing > PPR-type RNA editing factor activities > RNA editing factor (MEF32) (1); RNA processing > organelle machinery > RNA modification > C-to-U RNA editing > PPR-type RNA editing factor activities > RNA editing factor (MEF1) (1); RNA processing > organelle machinery > RNA modification > C-to-U RNA editing > PPR-type RNA editing factor activities > RNA editing factor (MEF25) (1); RNA processing > organelle machinery > RNA modification > C-to-U RNA editing > PPR-type RNA editing factor activities > RNA editing factor (SLG1) (1); RNA processing > organelle machinery > RNA modification > C-to-U RNA editing > PPR-type RNA editing factor activities > RNA editing factor (DYW7) (1); RNA processing > organelle machinery > RNA modification > C-to-U RNA editing > PPR-type RNA editing factor activities > RNA editing factor (GRS1/EMP9) (1); RNA processing > organelle machinery > RNA modification > C-to-U RNA editing > PPR-type RNA editing factor activities > RNA editing factor (SEL1/PDM1) (1); RNA processing > organelle machinery > RNA modification > C-to-U RNA editing > PPR-type RNA editing factor activities > RNA editing factor (ECB2/VAC1) (1); RNA processing > organelle machinery > RNA modification > C-to-U RNA editing > PPR-type RNA editing factor activities > RNA editing factor (AEF1) (1); RNA processing > organelle machinery > RNA modification > C-to-U RNA editing > PPR-type RNA editing factor activities > RNA editing factor (CRR22) (1); RNA processing > organelle machinery > RNA modification > C-to-U RNA editing > PPR-type RNA editing factor activities > RNA editing factor (ELI1) (1); RNA processing > organelle machinery > RNA modification > C-to-U RNA editing > PPR-type RNA editing factor activities > RNA editing factor (OTP81) (1); RNA processing > organelle machinery > RNA modification > C-to-U RNA editing > PPR-type RNA editing factor activities > RNA editing factor (OTP84) (1); RNA processing > organelle machinery > RNA modification > C-to-U RNA editing > PPR-type RNA editing factor activities > RNA editing factor (MEF7) (1); RNA processing > organelle machinery > RNA modification > C-to-U RNA editing > PPR-type RNA editing factor activities > RNA editing factor (OTP85) (1); RNA processing > organelle machinery > RNA modification > C-to-U RNA editing > PPR-type RNA editing factor activities > RNA editing factor (OTP86) (1); RNA processing > organelle machinery > RNA modification > C-to-U RNA editing > PPR-type RNA editing factor activities > RNA editing factor (ECD1) (1); RNA processing > organelle machinery > RNA modification > C-to-U RNA editing > PPR-type RNA editing factor activities > RNA editing factor (OTP90) (1); RNA processing > organelle machinery > RNA modification > C-to-U RNA editing > PPR-type RNA editing factor activities > RNA editing factor (PPME) (1); RNA processing > organelle machinery > RNA modification > C-to-U RNA editing > PPR-type RNA editing factor activities > RNA editing factor (DOT4) (1); RNA processing > organelle machinery > RNA modification > C-to-U RNA editing > PPR-type RNA editing factor activities > RNA editing factor (MEF8-group) (1); RNA processing > organelle machinery > RNA modification > C-to-U RNA editing > PPR-type RNA editing factor activities > RNA editing factor (PDM2) (1); RNA processing > organelle machinery > RNA modification > C-to-U RNA editing > PPR-type RNA editing factor activities > RNA editing factor (CRR2) (1); RNA processing > organelle machinery > RNA modification > C-to-U RNA editing > PPR-type RNA editing factor activities > RNA editing factor (COD1) (1); RNA processing > organelle machinery > RNA modification > C-to-U RNA editing > PPR-type RNA editing factor activities > RNA editing factor (MEF9) (1); RNA processing > organelle machinery > RNA modification > C-to-U RNA editing > PPR-type RNA editing factor activities > RNA editing factor (MEF11) (1)
